# Ribosome - Onthophagus taurus (bull-headed dung beetle)
KEGG pathway otu03010
Organism: Onthophagus taurus (bull-headed dung beetle) (Eukaryotes > Animals > Insects > Coleoptera)
Projected from a reference pathway through KEGG orthologs, so not all of it need apply to this organism.
Class: Genetic Information Processing > Translation

[Genes]
111421936: small subunit ribosomal RNA [K01979]
139429204: small subunit ribosomal RNA [K01979]
139432504: small subunit ribosomal RNA [K01979]
139432547: small subunit ribosomal RNA [K01979]
139432548: small subunit ribosomal RNA [K01979]
139432558: small subunit ribosomal RNA [K01979]
139432559: small subunit ribosomal RNA [K01979]
139432560: small subunit ribosomal RNA [K01979]
139432571: small subunit ribosomal RNA [K01979]
139432572: small subunit ribosomal RNA [K01979]
139432573: small subunit ribosomal RNA [K01979]
139432585: small subunit ribosomal RNA [K01979]
139432561: large subunit ribosomal RNA [K01982]
139432562: large subunit ribosomal RNA [K01982]
139432563: large subunit ribosomal RNA [K01982]
111421159: 5S ribosomal RNA [K01981]
111421160: 5S ribosomal RNA [K01981]
111422436: 5S ribosomal RNA [K01981]
111422437: 5S ribosomal RNA [K01981]
111422438: 5S ribosomal RNA [K01981]
111422441: 5S ribosomal RNA [K01981]
111422442: 5S ribosomal RNA [K01981]
111422444: 5S ribosomal RNA [K01981]
111422446: 5S ribosomal RNA [K01981]
111422447: 5S ribosomal RNA [K01981]
111425813: 5S ribosomal RNA [K01981]
111425815: 5S ribosomal RNA [K01981]
139432546: 5S ribosomal RNA [K01981]
139432550: 5S ribosomal RNA [K01981]
139432551: 5S ribosomal RNA [K01981]
139432555: 5S ribosomal RNA [K01981]
139432564: 5S ribosomal RNA [K01981]
139432565: 5S ribosomal RNA [K01981]
139432566: 5S ribosomal RNA [K01981]
139432569: 5S ribosomal RNA [K01981]
139432577: 5S ribosomal RNA [K01981]
139432578: 5S ribosomal RNA [K01981]
139432581: 5S ribosomal RNA [K01981]
139432655: 5S ribosomal RNA [K01981]
139432656: 5S ribosomal RNA [K01981]
139432657: 5S ribosomal RNA [K01981]
139432658: 5S ribosomal RNA [K01981]
139432659: 5S ribosomal RNA [K01981]
139432660: 5S ribosomal RNA [K01981]
139432661: 5S ribosomal RNA [K01981]
139432662: 5S ribosomal RNA [K01981]
139432664: 5S ribosomal RNA [K01981]
139429206: 5.8S ribosomal RNA [K01986]
139432503: 5.8S ribosomal RNA [K01986]
139432530: 5.8S ribosomal RNA [K01986]
139432552: 5.8S ribosomal RNA [K01986]
139432553: 5.8S ribosomal RNA [K01986]
139432556: 5.8S ribosomal RNA [K01986]
139432557: 5.8S ribosomal RNA [K01986]
139432567: 5.8S ribosomal RNA [K01986]
139432570: 5.8S ribosomal RNA [K01986]
139432579: 5.8S ribosomal RNA [K01986]
139432580: 5.8S ribosomal RNA [K01986]
139432583: 5.8S ribosomal RNA [K01986]
139432584: 5.8S ribosomal RNA [K01986]
sta (111426293): small ribosomal subunit protein uS2 [K02998]
RpS2 (111424150): small ribosomal subunit protein uS5 [K02981]
RpS3 (111415425): small ribosomal subunit protein uS3 [K02985]
RpS3A (111418706): small ribosomal subunit protein eS1 [K02984]
RpS4 (111427725): small ribosomal subunit protein eS4 [K02987]
111420425: small ribosomal subunit protein uS7 [K02989]
111414182: small ribosomal subunit protein eS6-like [K02991]
111414548: small ribosomal subunit protein eS6-like [K02991]
111427461: small ribosomal subunit protein eS6-like [K02991]
RpS7 (111418873): small ribosomal subunit protein eS7 [K02993]
RpS8 (111414701): small ribosomal subunit protein eS8 isoform X2 [K02995]
RpS9 (111426544): small ribosomal subunit protein uS4 [K02997]
111429018: small ribosomal subunit protein eS10-like [K02947]
RpS11 (111418876): small ribosomal subunit protein uS17 isoform X1 [K02949]
RpS12 (111420916): small ribosomal subunit protein eS12 [K02951]
111423534: small ribosomal subunit protein uS15 [K02953]
111420427: small ribosomal subunit protein uS11A [K02955]
RpS15 (111417139): small ribosomal subunit protein uS19 [K02958]
111427603: small ribosomal subunit protein uS8A [K02957]
RpS16 (111413351): small ribosomal subunit protein uS9 [K02960]
RpS17 (111428674): small ribosomal subunit protein eS17 [K02962]
RpS18 (111414654): small ribosomal subunit protein uS13 [K02964]
111417648: small ribosomal subunit protein eS19-like [K02966]
RpS20 (111423945): small ribosomal subunit protein uS10 [K02969]
RpS21 (111425907): small ribosomal subunit protein eS21 [K02971]
RpS23 (111415660): small ribosomal subunit protein uS12 [K02973]
RpS24 (111421467): small ribosomal subunit protein eS24 isoform X3 [K02974]
RpS25 (111418320): small ribosomal subunit protein eS25 isoform X2 [K02975]
RpS26 (111426325): small ribosomal subunit protein eS26 [K02976]
RpS27A (111429076): ubiquitin-ribosomal protein eS31 fusion protein [K02977]
RpS28b (111421187): small ribosomal subunit protein eS28 [K02979]
RpS29 (111423789): small ribosomal subunit protein uS14 [K02980]
RpS30 (111416057): ubiquitin-like FUBI-ribosomal protein eS30 fusion protein [K02983]
Rack1 (111426287): small ribosomal subunit protein RACK1 isoform X1 [K14753]
mRpS2 (111427180): small ribosomal subunit protein uS2m [K02967]
mRpS5 (111420156): small ribosomal subunit protein uS5m [K02988]
mRpS6 (111422493): small ribosomal subunit protein bS6m isoform X1 [K02990]
mRpS7 (111421901): small ribosomal subunit protein uS7m [K02992]
mRpS9 (111422473): small ribosomal subunit protein uS9m [K02996]
mRpS10 (111429021): small ribosomal subunit protein uS10m [K02946]
mRpS11 (111428685): uncharacterized protein [K02948]
tko (111413172): small ribosomal subunit protein uS12m [K02950]
mRpS14 (111418939): small ribosomal subunit protein uS14m [K02954]
bonsai (111424745): small ribosomal subunit protein uS15m [K02956]
mRpS16 (111418851): small ribosomal subunit protein bS16m [K02959]
mRpS17 (111416770): small ribosomal subunit protein uS17m [K02961]
mRpS18A (111424511): large ribosomal subunit protein mL66 [K02963]
mRpS18C (111427373): small ribosomal subunit protein bS18m [K02963]
mRpS21 (111426512): small ribosomal subunit protein bS21m [K02970]
mRpS18B (111414056): small ribosomal subunit protein mS40 [K16174]
mRpS22 (111424275): small ribosomal subunit protein mS22 [K17401]
mRpS23 (111420010): small ribosomal subunit protein mS23 [K17402]
mRpS24 (111428431): small ribosomal subunit protein uS3m [K17403]
mRpS25 (111424832): small ribosomal subunit protein mS25 [K17404]
mRpS26 (111427974): small ribosomal subunit protein mS26 [K17405]
111416202: small ribosomal subunit protein mS27 [K17406]
111428657: small ribosomal subunit protein bS1m [K17407]
mRpS29 (111427511): small ribosomal subunit protein mS29 [K17408]
mRpS30 (111429115): uncharacterized protein [K17409]
111425855: small ribosomal subunit protein mS31 [K17410]
mRpS33 (111413579): small ribosomal subunit protein mS33 [K17411]
mRpS34 (111414739): small ribosomal subunit protein mS34 [K17412]
mRpS35 (111419334): small ribosomal subunit protein mS35 [K17413]
RpL3 (111426393): large ribosomal subunit protein uL3 [K02925]
RpL4 (111413229): large ribosomal subunit protein uL4 [K02930]
RpL5 (111420679): large ribosomal subunit protein uL18 [K02932]
RpL6 (111415381): large ribosomal subunit protein eL6 [K02934]
RpL7 (111414875): large ribosomal subunit protein uL30 [K02937]
RpL7A (111415656): large ribosomal subunit protein eL8 [K02936]
111418364: uncharacterized protein [K02936]
RpL8 (111419612): large ribosomal subunit protein uL2 [K02938]
RpL9 (111413162): large ribosomal subunit protein uL6 [K02940]
RpL10 (111429252): large ribosomal subunit protein uL16 [K02866]
RpL10Ab (111423731): large ribosomal subunit protein uL1 [K02865]
RpL11 (111423067): large ribosomal subunit protein uL5 [K02868]
RpL12 (111422783): large ribosomal subunit protein uL11 [K02870]
RpL13 (111428622): large ribosomal subunit protein eL13 [K02873]
RpL13A (111429004): large ribosomal subunit protein uL13 [K02872]
RpL14 (111428246): large ribosomal subunit protein eL14 [K02875]
RpL15 (111428173): large ribosomal subunit protein eL15 [K02877]
RpL17 (111418681): large ribosomal subunit protein uL22 [K02880]
RpL18 (111418578): large ribosomal subunit protein eL18 isoform X1 [K02883]
RpL18A (111416087): large ribosomal subunit protein eL20 [K02882]
111414245: large ribosomal subunit protein eL19 [K02885]
RpL21 (111421402): large ribosomal subunit protein eL21 [K02889]
111415334: large ribosomal subunit protein eL22-like [K02891]
RpL23 (111423841): large ribosomal subunit protein uL14 [K02894]
111427458: large ribosomal subunit protein uL23 [K02893]
RpL24 (111413707): large ribosomal subunit protein eL24 [K02896]
RpL24-like (111417985): probable ribosome biogenesis protein RLP24 [K02896]
RpL26 (111413221): large ribosomal subunit protein uL24 [K02898]
RpL27 (111416023): large ribosomal subunit protein eL27 [K02901]
RpL27A (111415510): large ribosomal subunit protein uL15 [K02900]
RpL28 (111417614): large ribosomal subunit protein eL28 [K02903]
RpL29 (111424564): uncharacterized protein [K02905]
139430689: large ribosomal subunit protein eL29-like [K02905]
RpL30 (111424444): large ribosomal subunit protein eL30 [K02908]
RpL31 (111418505): large ribosomal subunit protein eL31 [K02910]
RpL32 (111417401): large ribosomal subunit protein eL32 [K02912]
111413416: large ribosomal subunit protein eL34-like [K02915]
RpL35 (111424780): large ribosomal subunit protein uL29 [K02918]
RpL35A (111424293): large ribosomal subunit protein eL33 isoform X1 [K02917]
RpL36 (111429564): large ribosomal subunit protein eL36 [K02920]
111427247: large ribosomal subunit protein eL37 [K02922]
RpL37A (111426444): large ribosomal subunit protein eL43 [K02921]
RpL38 (111421431): large ribosomal subunit protein eL38 [K02923]
RpL39 (111425075): large ribosomal subunit protein eL39 [K02924]
RpL40 (111415787): ubiquitin-ribosomal protein eL40 fusion protein [K02927]
RpL36A (111415571): large ribosomal subunit protein eL42 [K02929]
RpLP0 (111422021): large ribosomal subunit protein uL10 [K02941]
RpLP1 (111415454): large ribosomal subunit protein P1 [K02942]
RpLP2 (111415353): large ribosomal subunit protein P2 [K02943]
mRpL1 (111417867): large ribosomal subunit protein uL1 [K02863]
mRpL2 (111416988): large ribosomal subunit protein uL2m [K02886]
mRpL3 (111414069): large ribosomal subunit protein uL3m [K02906]
mRpL4 (111415179): large ribosomal subunit protein uL4m [K02926]
mRpL9 (111418862): large ribosomal subunit protein bL9m [K02939]
mRpL10 (111423849): large ribosomal subunit protein uL10m [K02864]
mRpL11 (111424641): large ribosomal subunit protein uL11m [K02867]
mRpL12 (111426708): uncharacterized protein [K02935]
mRpL13 (111423823): large ribosomal subunit protein uL13m [K02871]
mRpL14 (111420698): large ribosomal subunit protein uL14m [K02874]
mRpL15 (111424751): large ribosomal subunit protein uL15m [K02876]
mRpL16 (111426852): large ribosomal subunit protein uL16m [K02878]
mRpL18 (111418714): large ribosomal subunit protein uL18m [K02881]
mRpL19 (111417385): large ribosomal subunit protein bL19m [K02884]
mRpL20 (111417200): large ribosomal subunit protein bL20m [K02887]
mRpL21 (111424981): large ribosomal subunit protein bL21 [K02888]
mRpL22 (111416203): large ribosomal subunit protein uL22m isoform X1 [K02890]
mRpL23 (111417422): large ribosomal subunit protein uL23m isoform X2 [K02892]
mRpL24 (111429160): large ribosomal subunit protein uL24m [K02895]
111417712: large ribosomal subunit protein bL27 [K02899]
mRpL28 (111414502): large ribosomal subunit protein bL28m [K02902]
111428331: large ribosomal subunit protein uL30m [K02907]
mRpL32 (111428523): large ribosomal subunit protein bL32m [K02911]
mRpL33 (111420869): large ribosomal subunit protein bL33m [K02913]
mRpL35 (111427551): large ribosomal subunit protein bL35m [K02916]
mRpL37 (111420906): large ribosomal subunit protein mL37 [K17418]
mRpL38 (111425741): large ribosomal subunit protein mL38 [K17419]
mRpL39 (111423780): large ribosomal subunit protein mL39 [K17420]
mRpL40 (111423922): large ribosomal subunit protein mL40 [K17421]
mRpL41 (111423706): large ribosomal subunit protein mL41 [K17422]
mRpL42 (111414614): large ribosomal subunit protein mL42 [K17423]
mRpL43 (111416041): large ribosomal subunit protein mL43 [K17424]
mRpL44 (111414094): large ribosomal subunit protein mL44 [K17425; EC 3.1.26.-]
mRpL45 (111423934): large ribosomal subunit protein mL45 [K17426]
mRpL46 (111421399): large ribosomal subunit protein mL46 [K17427]
mRpL47 (111413241): large ribosomal subunit protein uL29m [K17428]
mRpL48 (111421091): large ribosomal subunit protein mL48 [K17429]
mRpL49 (111424132): large ribosomal subunit protein mL49 [K17430]
mRpL50 (111415813): large ribosomal subunit protein mL50 [K17431]
mRpL51 (111420606): large ribosomal subunit protein mL51 [K17432]
mRpL52 (111423624): large ribosomal subunit protein mL52 [K17433]
mRpL53 (111417642): large ribosomal subunit protein mL53 [K17434]
mRpL54 (111421794): large ribosomal subunit protein mL54 [K17435]
mRpL55 (111427408): large ribosomal subunit protein mL55 [K17436]
